MapMan bin: Protein homeostasis > proteolysis > cysteine-type peptidase activities > C26-class gamma-glutamyl peptidase
Species: Marchantia polymorpha
Database: MapMan bin assignment (MapMan store resource 538)
Identifier: 19.4.1.5
Parent bin: Protein homeostasis > proteolysis > cysteine-type peptidase activities

Genes assigned to this bin (2):
- mapoly0071s0064
- mapoly0045s0032
